Organism: Klebsiella pneumoniae subsp. pneumoniae MGH 78578. Proteins placed by automatic annotation (unreviewed entries).

Sub-pathway: chorismate from D-erythrose 4-phosphate and phosphoenolpyruvate
Step 1 of 7: 3-deoxy-7-phosphoheptulonate synthase (EC 2.5.1.54). Genes: aroG (KPN_00758, A6T6H3), aroH (KPN_02162, A6TAG9), aroF (KPN_02923, A6TCK8)
  D-erythrose 4-phosphate + phosphoenolpyruvate + H2O = 7-phospho-2-dehydro-3-deoxy-D-arabino-heptonate + phosphate [RHEA:14717]
Step 3 of 7: 3-dehydroquinate dehydratase (EC 4.2.1.10). Genes: aroQ (KPN_03663, A6TES1)
  3-dehydroquinate = 3-dehydroshikimate + H2O [RHEA:21096]
Step 4 of 7: shikimate dehydrogenase (NADP(+)) (EC 1.1.1.25). Genes: aroE (KPN_00075, A6T4L4), aroE (KPN_03682, A6TET5), KPN_04401 (A6TGS2)
  shikimate + NADP(+) = 3-dehydroshikimate + NADPH + H(+) [RHEA:17737]
Step 5 of 7: shikimate kinase (EC 2.7.1.71). Genes: aroL (KPN_00332, A6T5B3), aroK (KPN_03761, A6TF14)
  shikimate + ATP = 3-phosphoshikimate + ADP + H(+) [RHEA:13121]

Pathway: chorismate biosynthesis (metabolic intermediate biosynthesis) in Klebsiella pneumoniae subsp. pneumoniae MGH 78578.
